Prodigiosin biosynthesis - Paucibacter sp. KCTC 42545
KEGG pathway pkt00333
Organism: Paucibacter sp. KCTC 42545 (Prokaryotes > Bacteria > Betaproteobacteria > Roseateles)
Derived from the reference map by orthology, which does not show that the pathway is active here.
Only part of this genome's gene assignments is listed here.
Class: Metabolism > Biosynthesis of other secondary metabolites

[Reactions]
Malonyl-CoA => Dodecanoyl-[acyl-carrier protein]. Malonyl-CoA + Acetyl-CoA <=> Dodecanoyl-[acyl-carrier protein] (R11671). Catalysed by 3-oxoacyl-[acyl-carrier protein] reductase: fabG (AT984_02300), AT984_09250, AT984_09285, AT984_11120; enoyl-[acyl-carrier protein] reductase I: AT984_00705, AT984_08645; [acyl-carrier-protein] S-malonyltransferase: AT984_02295.
